# C5-Branched dibasic acid metabolism - Caulobacter sp. K31
KEGG pathway cak00660
Organism: Caulobacter sp. K31 (Prokaryotes > Bacteria > Alphaproteobacteria > Caulobacter)
Derived from the reference map by orthology, which does not show that the pathway is active here.
Class: Metabolism > Carbohydrate metabolism

[Isoleucine biosynthesis, pyruvate => 2-oxobutanoate (module M00535, partly present)]
(1) Pyruvate => (R)-2-Methylmalate. Reaction R07399. No gene is listed for this step.
(2) (R)-2-Methylmalate <=> 2-Methylmaleate. (R)-2-Methylmalate <=> 2-Methylmaleate + H2O (R03896, EC 4.2.1.35). Catalysed by 3-isopropylmalate/(R)-2-methylmalate dehydratase large subunit: Caul_0507, Caul_0216; 3-isopropylmalate/(R)-2-methylmalate dehydratase small subunit: Caul_0508, Caul_0215.
(3) 2-Methylmaleate <=> D-erythro-3-Methylmalate. 2-Methylmaleate + H2O <=> D-erythro-3-Methylmalate (R03898, EC 4.2.1.35). Catalysed by 3-isopropylmalate/(R)-2-methylmalate dehydratase large subunit: Caul_0507, Caul_0216; 3-isopropylmalate/(R)-2-methylmalate dehydratase small subunit: Caul_0508, Caul_0215.
(4) D-erythro-3-Methylmalate <=> 2-Oxobutanoate. 2-Oxobutanoate + CO2 + NADH + H+ <=> D-erythro-3-Methylmalate + NAD+ (R00994, EC 1.1.1.85). Catalysed by 3-isopropylmalate dehydrogenase: Caul_0213.

[Further reactions]
Pyruvate => (S)-2-Acetolactate. (S)-2-Acetolactate + CO2 <=> 2 Pyruvate (R00226, EC 2.2.1.6). Catalysed by acetolactate synthase I/II/III large subunit: Caul_3003, Caul_2723, Caul_4353, Caul_3351; acetolactate synthase I/III small subunit: Caul_3353.
Propanoyl-CoA + Glyoxylate <=> L-erythro-3-Methylmalyl-CoA (R00934, EC 4.1.3.24). Catalysed by malyl-CoA/(S)-citramalyl-CoA lyase: Caul_0731.
L-erythro-3-Methylmalyl-CoA <=> 2-Methylfumaryl-CoA. L-erythro-3-Methylmalyl-CoA <=> 2-Methylfumaryl-CoA + H2O (R05076, EC 4.2.1.148). Catalysed by 2-methylfumaryl-CoA hydratase: Caul_5003.
Itaconate <=> Itaconyl-CoA. ATP + Itaconate + CoA <=> ADP + Orthophosphate + Itaconyl-CoA (R02404, EC 6.2.1.5). Catalysed by succinyl-CoA synthetase alpha subunit: Caul_0230; succinyl-CoA synthetase beta subunit: Caul_0229.
(3S)-Citramalyl-CoA <=> Pyruvate. (3S)-Citramalyl-CoA <=> Acetyl-CoA + Pyruvate (R00237, EC 4.1.3.25). Catalysed by malyl-CoA/(S)-citramalyl-CoA lyase: Caul_0731.
